Fatty acid biosynthesis in Actinomyces urogenitalis DSM 15434

Class: Lipid metabolism. Proteins placed by automatic annotation (unreviewed entries).

Other members. Genes: acpP (HMPREF0058_0566, C0W3X2)
